Proteasomal Pup-dependent pathway in Amycolatopsis saalfeldensis

Class: Protein degradation. Proteins placed by automatic annotation (unreviewed entries).

Other members. Genes: pup (SAMN04489732_102215, A0A1H8SN59), prcB (SAMN04489732_102216, A0A1H8SPH9), pafA (SAMN04489732_102226, A0A1H8SPJ2), prcA (SAMN04489732_102217, A0A1H8SQ55)
